Cysteine biosynthesis in Pantoea ananatis LMG 20103

Genome GCF_000025405.2 (Gammaproteobacteria); 7 of 8 orthologous groups present.

- CysN, Sulfate adenylyltransferase large subunit (COG2895; EC 2.7.7.4): PANA_RS15500 (WP_013026923.1, 475 aa)
  sulfate + ATP + H(+) = adenosine 5'-phosphosulfate + diphosphate
- CysC, Adenylylsulfate kinase (COG0529; EC 2.7.1.25): PANA_RS15495 (WP_013026922.1, 201 aa)
  adenosine 5'-phosphosulfate + ATP = 3'-phosphoadenylyl sulfate + ADP + H(+)
- CysH, Phosphoadenylyl sulfate (PAPS) reductase (COG0175; EC 1.8.4.8): PANA_RS02710 (WP_041457454.1, 279 aa), PANA_RS15505 (WP_006120739.1, 302 aa), PANA_RS15560 (WP_013026935.1, 243 aa), PANA_RS16075 (WP_013027039.1, 334 aa)
  [thioredoxin]-disulfide + sulfite + adenosine 3',5'-bisphosphate + 2 H(+) = [thioredoxin]-dithiol + 3'-phosphoadenylyl sulfate
- CysJ, Sulfite reductase alpha subunit (flavoprotein) (COG0369; EC 1.8.1.2): PANA_RS02180 (WP_013024315.1, 585 aa), PANA_RS15570 (WP_013026937.1, 600 aa)
  hydrogen sulfide + 3 NADP(+) + 3 H2O = sulfite + 3 NADPH + 4 H(+)
- CysI, Sulfite reductase beta subunit (hemoprotein) (COG0155; EC 1.8.1.2): PANA_RS15565 (WP_013026936.1, 573 aa)
  hydrogen sulfide + 3 NADP(+) + 3 H2O = sulfite + 3 NADPH + 4 H(+)
- CysE, Serine acetyltransferase (COG1045; EC 2.3.1.30): PANA_RS19710 (WP_013027713.1, 273 aa)
  L-serine + acetyl-CoA = O-acetyl-L-serine + CoA
- CysK, Cysteine synthase (COG0031; EC 2.5.1.47): PANA_RS05160 (WP_024471201.1, 344 aa), PANA_RS14025 (WP_013026640.1, 322 aa), PANA_RS14055 (WP_013026645.1, 293 aa)
  O-acetyl-L-serine + hydrogen sulfide = L-cysteine + acetate
Not found in this genome: MET3 (COG2046)
